Organism: Allium sativum
Source: MapMan bin assignment (PLAZA 5.0)

Genes assigned to this bin (2):
- Asa4G04208
- Asa8G01918

MapMan bin: Enzyme classification > EC_5 isomerases > EC_5.3 intramolecular oxidoreductase
Identifier: 50.5.3
Parent bin: Enzyme classification > EC_5 isomerases
